Chorismate biosynthesis in Natrialba aegyptia DSM 13077

Class: Metabolic intermediate biosynthesis. Proteins placed by automatic annotation (unreviewed entries).

Sub-pathway: chorismate from D-erythrose 4-phosphate and phosphoenolpyruvate
Step 3 of 7: 3-dehydroquinate dehydratase (EC 4.2.1.10). Genes: aroD (C480_06596, M0B9X1)
  3-dehydroquinate = 3-dehydroshikimate + H2O [RHEA:21096]
Step 4 of 7: shikimate dehydrogenase (NADP(+)) (EC 1.1.1.25). Genes: aroE (C480_06676, M0BB54)
  shikimate + NADP(+) = 3-dehydroshikimate + NADPH + H(+) [RHEA:17737]
Step 5 of 7: shikimate kinase (EC 2.7.1.71). Genes: aroK (C480_02233, M0BHR1)
  shikimate + ATP = 3-phosphoshikimate + ADP + H(+) [RHEA:13121]
Step 6 of 7: 3-phosphoshikimate 1-carboxyvinyltransferase (EC 2.5.1.19). Genes: aroA (C480_04024, M0BC25)
  3-phosphoshikimate + phosphoenolpyruvate = 5-O-(1-carboxyvinyl)-3-phosphoshikimate + phosphate [RHEA:21256]
Step 7 of 7: chorismate synthase (EC 4.2.3.5). Genes: aroC (C480_04019, M0BAS4)
  5-O-(1-carboxyvinyl)-3-phosphoshikimate = chorismate + phosphate [RHEA:21020]
